Protein pupylation in Streptomyces nitrosporeus

Class: Protein modification. Proteins placed by automatic annotation (unreviewed entries).

Other members. Genes: pafA (CP967_28220, A0A5J6FK35)
